Sulfate assimilation in Fusarium circinatum

Class: Sulfur metabolism. Proteins placed by automatic annotation (unreviewed entries).

Member: adenylyl-sulfate kinase (EC 2.7.1.25); sulfate adenylyltransferase (EC 2.7.7.4). Genes: MET3 (FCIRC_2221, A0A8H5UI76)
  adenosine 5'-phosphosulfate + ATP = 3'-phosphoadenylyl sulfate + ADP + H(+) [RHEA:24152]
  sulfate + ATP + H(+) = adenosine 5'-phosphosulfate + diphosphate [RHEA:18133]
